PpGpp biosynthesis in Gilliamella apis

Class: Purine metabolism. Proteins placed by automatic annotation (unreviewed entries).

Sub-pathway: ppGpp from GDP
Step 1 of 1: guanosine-3',5'-bis(diphosphate) 3'-diphosphatase (EC 3.1.7.2). Genes: DKK78_08510 (A0A2V4DM63)
  guanosine 3',5'-bis(diphosphate) + H2O = GDP + diphosphate + H(+) [RHEA:14253]
